Riboflavin biosynthesis in Halopelagius longus

Class: Cofactor biosynthesis. Proteins placed by automatic annotation (unreviewed entries).

Sub-pathway: 2-hydroxy-3-oxobutyl phosphate from D-ribulose 5-phosphate
Step 1 of 1: 3,4-dihydroxy-2-butanone-4-phosphate synthase (EC 4.1.99.12). Genes: ribB (DWB78_07475, A0A370IQT7)
  D-ribulose 5-phosphate = (2S)-2-hydroxy-3-oxobutyl phosphate + formate + H(+) [RHEA:18457]

Sub-pathway: riboflavin from 2-hydroxy-3-oxobutyl phosphate and 5-amino-6-(D-ribitylamino)uracil
Step 1 of 2: 6,7-dimethyl-8-ribityllumazine synthase (EC 2.5.1.78). Genes: ribH (DWB78_03635, A0A1H1BRF0)
  (2S)-2-hydroxy-3-oxobutyl phosphate + 5-amino-6-(D-ribitylamino)uracil = 6,7-dimethyl-8-(1-D-ribityl)lumazine + phosphate + 2 H2O + H(+) [RHEA:26152]

Not placed at a step:
Member: 2,5-diamino-6-(ribosylamino)-4(3H)-pyrimidinone 5'-phosphate reductase (EC 1.1.1.302). Genes: DWB78_02120 (A0A1H1B2C2)
  2,5-diamino-6-(1-D-ribitylamino)pyrimidin-4(3H)-one 5'-phosphate + NAD(+) = 2,5-diamino-6-(1-D-ribosylamino)pyrimidin-4(3H)-one 5'-phosphate + NADH + H(+) [RHEA:27274]
  2,5-diamino-6-(1-D-ribitylamino)pyrimidin-4(3H)-one 5'-phosphate + NADP(+) = 2,5-diamino-6-(1-D-ribosylamino)pyrimidin-4(3H)-one 5'-phosphate + NADPH + H(+) [RHEA:27278]
